# Solute transport > primary active transport > V-type ATPase complex > peripheral V1 subcomplex > subunit A

Organism: Zoysia japonica ssp. nagirizaki
Source: MapMan bin assignment (PLAZA 5.0)

Genes assigned to this bin (3):
- Zjn_sc00068.1.g00250.1.sm.mkhc
- Zjn_sc00045.1.g02970.1.sm.mkhc
- Zjn_sc00037.1.g03400.1.sm.mkhc

Identifier: 24.1.1.2.1
Parent bin: Solute transport > primary active transport > V-type ATPase complex > peripheral V1 subcomplex
